Trehalose biosynthesis I

Organism: Lolium perenne
Source: Plant Reactome R-LPR-1119516; GO: trehalose biosynthetic process (GO:0005992)

Inferred computationally, by protein orthology, from the curated rice pathway; names of forms and residue numbers follow that pathway's proteins.

Part of: Carbohydrate metabolism

Steps in order:

(1) alpha,alpha-trehalose-phosphate synthase (UDP-forming)
Inputs: G6P + UDP-Glc
Outputs: UDP + αα-T6P + H+
Location: cytosol
Catalysed by: alpha,alpha-trehalose-phosphate synthase (UDP-forming), alpha,alpha-trehalose-phosphate synthase (UDP-forming) activity (EC 2.4.1.15)
Where:
  G6P = alpha-D-glucose 6-phosphate(2-)
  UDP-Glc = UDP-alpha-D-glucose(2-)
  αα-T6P = alpha,alpha-trehalose 6-phosphate
  alpha,alpha-trehalose-phosphate synthase (UDP-forming) = any of LOC127296434, LOC127301287, LOC127326928, KYUSg_chr6.3917
Leads to: step 2

(2) Trehalose-phosphatase
Inputs: αα-T6P + H2O
Outputs: alpha,alpha'-trehalose + Pi
Location: cytosol
Catalysed by: KYUSg_chr1.24883, trehalose-phosphatase activity (EC 3.1.3.12)

Genes (5): KYUSg_chr1.24883, KYUSg_chr6.3917, LOC127296434, LOC127301287, LOC127326928